A KEGG organism pathway
Organism: Ferruginibacter lapsinanis (Prokaryotes > Bacteria > Bacteroidota > Ferruginibacter)
Projected from a reference pathway through KEGG orthologs, so not all of it need apply to this organism.
Only part of this genome's gene assignments is listed here.

Reaction sequence 1 (genes listed for only part of it):
1. Phosphoenolpyruvate => (2R)-O-Phospho-3-sulfolactate. (2R)-O-Phospho-3-sulfolactate <=> Sulfite + Phosphoenolpyruvate (R07476, EC 4.4.1.19). Catalysed by phosphosulfolactate synthase: LK994_07710.
2. (2R)-O-Phospho-3-sulfolactate => (2R)-3-Sulfolactate. (2R)-O-Phospho-3-sulfolactate + H2O <=> (2R)-3-Sulfolactate + Orthophosphate (R05789, EC 3.1.3.71). Catalysed by 2-phosphosulfolactate phosphatase: LK994_04895.
3. (2R)-3-Sulfolactate => 3-Sulfopyruvate. (2R)-3-Sulfolactate + NAD+ <=> 3-Sulfopyruvate + NADH + H+ (R07136, EC 1.1.1.337, 1.1.1.37). Catalysed by malate dehydrogenase: mdh (LK994_09995); L-2-hydroxycarboxylate dehydrogenase (NAD+): LK994_01670.
4. 3-Sulfopyruvate => Sulfoacetaldehyde. Reaction R05774.
5. Sulfoacetaldehyde => Coenzyme M. Reaction R09153.

Reaction sequence 2 (genes listed for only part of it):
1. 3-Phospho-D-glycerate => 3-Phosphonooxypyruvate. 3-Phospho-D-glycerate + NAD+ <=> 3-Phosphonooxypyruvate + NADH + H+ (R01513, EC 1.1.1.95). Catalysed by D-3-phosphoglycerate dehydrogenase / 2-oxoglutarate reductase: LK994_02930, serA (LK994_11105).
2. 3-Phosphonooxypyruvate => O-Phospho-L-serine. O-Phospho-L-serine + 2-Oxoglutarate <=> 3-Phosphonooxypyruvate + L-Glutamate (R04173, EC 2.6.1.52). Catalysed by phosphoserine aminotransferase: serC (LK994_06140).
3. O-Phospho-L-serine => L-Serine. Reaction R00582.

Reaction sequence 3 (genes listed for only part of it):
1. Formaldehyde => Glycerone. Reaction R01440.
2. Glycerone => Glycerone phosphate. Reaction R01011.
3. Glycerone phosphate <=> D-Fructose 1,6-bisphosphate. D-Fructose 1,6-bisphosphate <=> Glycerone phosphate + D-Glyceraldehyde 3-phosphate (R01068, EC 4.1.2.13). Catalysed by fructose-bisphosphate aldolase, class II: fbaA (LK994_08920).
4. D-Fructose 1,6-bisphosphate => D-Fructose 6-phosphate. D-Fructose 1,6-bisphosphate + H2O <=> D-Fructose 6-phosphate + Orthophosphate (R00762, EC 3.1.3.11). Catalysed by fructose-1,6-bisphosphatase I: fbp (LK994_00015).

Further reactions:
Glycine => L-Serine. 5,10-Methylenetetrahydrofolate + Glycine + H2O <=> Tetrahydrofolate + L-Serine (R00945, EC 2.1.2.1). Catalysed by glycine hydroxymethyltransferase: LK994_02125.
2-Phospho-D-glycerate <=> Phosphoenolpyruvate. 2-Phospho-D-glycerate <=> Phosphoenolpyruvate + H2O (R00658, EC 4.2.1.11). Catalysed by enolase 1/2/3: eno (LK994_06235).
Phosphoenolpyruvate => Oxaloacetate. Orthophosphate + Oxaloacetate <=> H2O + Phosphoenolpyruvate + CO2 (R00345, EC 4.1.1.31). Catalysed by phosphoenolpyruvate carboxylase: LK994_13525.
Oxaloacetate => (S)-Malate. (S)-Malate + NAD+ <=> Oxaloacetate + NADH + H+ (R00342, EC 1.1.1.37). Catalysed by malate dehydrogenase: mdh.
Acetate <=> Acetyl phosphate. ATP + Acetate <=> ADP + Acetyl phosphate (R00315, EC 2.7.2.1). Catalysed by acetate kinase: LK994_02685.
Acetyl phosphate <=> Acetyl-CoA. Acetyl-CoA + Orthophosphate <=> CoA + Acetyl phosphate (R00230, EC 2.3.1.8). Catalysed by phosphate acetyltransferase: pta (LK994_02690).
Acetate <=> Acetyl-CoA. ATP + Acetate + CoA <=> AMP + Diphosphate + Acetyl-CoA (R00235, EC 6.2.1.1). Catalysed by acetyl-CoA synthetase: acs (LK994_03350).
D-Fructose 6-phosphate => D-Fructose 1,6-bisphosphate. ATP + D-Fructose 6-phosphate <=> ADP + D-Fructose 1,6-bisphosphate (R00756, EC 2.7.1.11). Catalysed by 6-phosphofructokinase 1: pfkA (LK994_11045); 6-phosphofructokinase 2: LK994_04790.
L-Serine => 5,10-Methylenetetrahydromethanopterin. L-Serine + 5,6,7,8-Tetrahydromethanopterin <=> 5,10-Methylenetetrahydromethanopterin + Glycine + H2O (R09099, EC 2.1.2.1). Catalysed by glycine hydroxymethyltransferase: LK994_02125.
2-Phospho-D-glycerate <=> 3-Phospho-D-glycerate (R01518, EC 5.4.2.12). Catalysed by 2,3-bisphosphoglycerate-independent phosphoglycerate mutase: gpmI (LK994_06715).
Pyruvate => Phosphoenolpyruvate. ATP + Pyruvate + H2O <=> AMP + Phosphoenolpyruvate + Orthophosphate (R00199, EC 2.7.9.2). Catalysed by pyruvate, water dikinase: ppsA (LK994_04810).

The pathway described above: Methane metabolism - Ferruginibacter lapsinanis
KEGG pathway flp00680
Class: Metabolism > Energy metabolism
